Protein lipoylation via exogenous pathway in Staphylococcus simiae CCM 7213 = CCUG 51256

Class: Protein modification. Proteins placed by automatic annotation (unreviewed entries).

Sub-pathway: protein N(6)-(lipoyl)lysine from lipoate
Step 1 of 2: lipoate--protein ligase (EC 6.3.1.20). Genes: SS7213T_00092 (G5JF27), SS7213T_04671 (G5JHK2)
  L-lysyl-[lipoyl-carrier protein] + (R)-lipoate + ATP = N(6)-[(R)-lipoyl]-L-lysyl-[lipoyl-carrier protein] + AMP + diphosphate + H(+) [RHEA:49288]
